MapMan bin: Cell cycle organisation > mitosis and meiosis > chromosome segregation > centromere assembly and maintenance > chromosome passenger complex (CPC) > component INCENP/WYRD
Species: Chenopodium quinoa
Database: MapMan bin assignment (PLAZA 5.0)
Identifier: 13.3.2.2.1.2
Parent bin: Cell cycle organisation > mitosis and meiosis > chromosome segregation > centromere assembly and maintenance > chromosome passenger complex (CPC)

Genes assigned to this bin (5):
AUR62006337, AUR62044126, AUR62044127, LOC110707008, LOC110735513
